One subsystem of AGORA2 Enterococcus faecalis ERR1203928, a genome-scale metabolic model of Enterococcus faecalis ERR1203928, version 2.01: 151 reactions and 24 genes (part 1 of 2).

- 14-methyl-hexa-decanoyl-ACP + CoA <-> acyl carrier protein + fa12coa,Anteiso-C17:0 CoA Anteisoheptadecanoyl-CoA in the cytosol. 14-methyl-hexa-decanoyl-ACP[acyl-carrier-protein] transferase (EC 2.3.1.180), encoded by ERR1203928.contigs.RAST.CDS.768. MetaNetX MNXR53361.
- 2-methylbutanoyl-CoA(4-) + acyl carrier protein <-> 2-methylbutanoyl-ACP,2-methylbutyryl-ACP + CoA in the cytosol. 2-methylbutanoyl-CoA[acyl-carrier-protein] transferase (EC 2.3.1.180), encoded by ERR1203928.contigs.RAST.CDS.768. MetaNetX MNXR53357.
- 12-methyl-tetra-decanoyl-ACP + CoA <-> acyl carrier protein + fa4coa,Anteiso-C15:0 CoA Anteisopentadecanoyl-CoA in the cytosol. 12-methyl-tetra-decanoyl-ACP[acyl-carrier-protein] transferase (EC 2.3.1.180), encoded by ERR1203928.contigs.RAST.CDS.768. MetaNetX MNXR53360.
- acyl carrier protein + isobutyryl-CoA(4-) <-> 2-methylpropionyl-ACP,isobutyryl-ACP + CoA in the cytosol. 2-methylpropionyl-CoA[acyl-carrier-protein] transferase (EC 2.3.1.180), encoded by ERR1203928.contigs.RAST.CDS.768. MetaNetX MNXR53359.
- 14-methyl-pentadecanoyl-ACP + CoA <-> acyl carrier protein + fa6coa,Iso-C16:0 CoA Isohexadecanoyl-CoA in the cytosol. 14-methyl-pentadecanoyl-ACP[acyl-carrier-protein] transferase (EC 2.3.1.180), encoded by ERR1203928.contigs.RAST.CDS.768. MetaNetX MNXR53365.
- 15-methyl-hexa-decanoyl-ACP + CoA <-> acyl carrier protein + fa11coa, Iso-C17:0 CoA Isoheptadecanoyl-CoA in the cytosol. 15-methyl-hexa-decanoyl-ACP[acyl-carrier-protein] transferase (EC 2.3.1.180), encoded by ERR1203928.contigs.RAST.CDS.768. MetaNetX MNXR53363.
- 13-methyl-tetra-decanoyl-ACP + CoA <-> acyl carrier protein + fa3coa,Iso-C15:0 CoA Isopentadecanoyl-CoA in the cytosol. 13-methyl-tetra-decanoyl-ACP[acyl-carrier-protein] transferase (EC 2.3.1.180), encoded by ERR1203928.contigs.RAST.CDS.768. MetaNetX MNXR53362.
- 12-methyl-tridecanoyl-ACP + CoA <-> acyl carrier protein + fa1coa,Iso-C14:0 CoA Isotetradecanoyl-CoA in the cytosol. 12-methyl-tridecanoyl-ACP[acyl-carrier-protein] transferase (EC 2.3.1.180), encoded by ERR1203928.contigs.RAST.CDS.768. MetaNetX MNXR53364.
- acyl carrier protein + Isovaleryl-CoA <-> 3-methylbutanoyl-ACP,isovaleryl-ACP + CoA in the cytosol. 3-methylbutanoyl-CoA[acyl-carrier-protein] transferase (EC 2.3.1.180), encoded by ERR1203928.contigs.RAST.CDS.768. MetaNetX MNXR53358.
- CoA + Palmitoyl-ACP (n-C16:0ACP) <-> acyl carrier protein + Palmitoyl-CoA (n-C16:0CoA) in the cytosol. hexadecanoyl-ACP[acyl-carrier-protein] transferase (EC 2.3.1.180), encoded by ERR1203928.contigs.RAST.CDS.768. MetaNetX MNXR78083.
- CoA + Octadecanoyl-ACP (n-C18:0ACP) <-> acyl carrier protein + Stearoyl-CoA (n-C18:0CoA) in the cytosol. stearyl-ACP[acyl-carrier-protein] transferase (EC 2.3.1.180), encoded by ERR1203928.contigs.RAST.CDS.768. MetaNetX MNXR53368.
- CoA + Myristoyl-ACP (n-C14:0ACP) <-> acyl carrier protein + Tetradecanoyl-CoA (n-C14:0CoA) in the cytosol. tetradecanoyl-ACP[acyl-carrier-protein] transferase (EC 2.3.1.180), encoded by ERR1203928.contigs.RAST.CDS.768. MetaNetX MNXR53366.
- 1-tetradecanoyl-sn-glycerol 3-phosphate + Tetradecanoyl-CoA (n-C14:0CoA) -> CoA + 1,2-ditetradecanoyl-sn-glycerol 3-phosphate in the cytosol. myristoyl-1-acylglycerol-3-phosphate O-acyltransferase (EC 2.3.1.51), encoded by ERR1203928.contigs.RAST.CDS.2753. MetaNetX MNXR94333.
- CTP + H+ + 1,2-ditetradecanoyl-sn-glycerol 3-phosphate -> CDP-1,2-ditetradecanoylglycerol + Diphosphate in the cytosol. CDP-diacylglycerol synthetase (n-C14:0) (EC 2.7.7.41), encoded by ERR1203928.contigs.RAST.CDS.2545. MetaNetX MNXR82152.
- CDP-1,2-ditetradecanoylglycerol + Glycerol 3-phosphate -> CMP + H+ + Phosphatidylglycerophosphate (ditetradecanoyl, n-C14:0) in the cytosol. Phosphatidylglycerol synthase (n-C14:0) (EC 2.7.8.5), encoded by ERR1203928.contigs.RAST.CDS.486. MetaNetX MNXR69693.
- 1-octadecanoyl-sn-glycerol 3-phosphate + Stearoyl-CoA (n-C18:0CoA) -> CoA + 1,2-dioctadecanoyl-sn-glycerol 3-phosphate in the cytosol. stearoyl-1-acylglycerol-3-phosphate O-acyltransferase (EC 2.3.1.51), encoded by ERR1203928.contigs.RAST.CDS.2753. MetaNetX MNXR94334.
- CTP + H+ + 1,2-dioctadecanoyl-sn-glycerol 3-phosphate -> CDP-1,2-dioctadecanoylglycerol + Diphosphate in the cytosol. CDP-diacylglycerol synthetase (n-C18:0) (EC 2.7.7.41), encoded by ERR1203928.contigs.RAST.CDS.2545. MetaNetX MNXR82154.
- CDP-1,2-dioctadecanoylglycerol + Glycerol 3-phosphate -> CMP + H+ + Phosphatidylglycerophosphate (dioctadecanoyl, n-C18:0) in the cytosol. Phosphatidylglycerol synthase (n-C18:0) (EC 2.7.8.5), encoded by ERR1203928.contigs.RAST.CDS.486. MetaNetX MNXR69698.
- H2O + Phosphatidylglycerophosphate (dioctadecanoyl, n-C18:0) -> Phosphatidylglycerol (dioctadecanoyl, n-C18:0) + phosphate in the cytosol. phosphatidylglycerol phosphate phosphatase (n-C18:0) (EC 3.1.3.27), no gene assigned. MetaNetX MNXR69686.
- 2 Phosphatidylglycerol (dioctadecanoyl, n-C18:0) <-> cardiolipin (tetraoctadecanoyl, n-C18:0) + Glycerol in the cytosol. stearoyl-cardiolipin synthase (EC 2.7.8.-), encoded by ERR1203928.contigs.RAST.CDS.2264 or ERR1203928.contigs.RAST.CDS.1440. MetaNetX MNXR80555.
- 2 Phosphatidylglycerol (ditetradecanoyl, n-C14:0) <-> cardiolipin (tetratetradecanoyl, n-C14:0) + Glycerol in the cytosol. myristoyl-cardiolipin synthase (EC 2.7.8.-), encoded by ERR1203928.contigs.RAST.CDS.2264 or ERR1203928.contigs.RAST.CDS.1440. MetaNetX MNXR94338.
- 2 Phosphatidylglycerol (dihexadecanoyl, n-C16:0) <-> cardiolipin (tetrahexadecanoyl, n-C16:0) + Glycerol in the cytosol. palmitoyl-cardiolipin synthase (EC 2.7.8.-), encoded by ERR1203928.contigs.RAST.CDS.2264 or ERR1203928.contigs.RAST.CDS.1440. MetaNetX MNXR80553.
- 2 Phosphatidylglycerol (12-methyl-tetradecanoyl, anteiso-C15) <-> cardiolipin (12-methyl-tetradecanoyl, anteiso-C15) + Glycerol in the cytosol. anteisopentadecanoyl-cardiolipin synthase (EC 2.7.8.-), encoded by ERR1203928.contigs.RAST.CDS.2264 or ERR1203928.contigs.RAST.CDS.1440. MetaNetX MNXR80560.
- 2 Phosphatidylglycerol (14-methyl-hexadecanoyl, anteiso-C17) <-> cardiolipin (14-methyl-hexadecanoyl, anteiso-C17) + Glycerol in the cytosol. anteisoheptadecanoyl-cardiolipin synthase (EC 2.7.8.-), encoded by ERR1203928.contigs.RAST.CDS.1440 or ERR1203928.contigs.RAST.CDS.2264. MetaNetX MNXR80557.
- 2 Phosphatidylglycerol (12-methyltridecanoyl, iso-C14) <-> cardiolipin (12-methyl-tridecanoyl, iso-C14) + Glycerol in the cytosol. isotetradecanoyl-cardiolipin synthase (EC 2.7.8.-), encoded by ERR1203928.contigs.RAST.CDS.2264 or ERR1203928.contigs.RAST.CDS.1440. MetaNetX MNXR80558.
- 2 Phosphatidylglycerol (13-methyltetradecanoyl, iso-C15) <-> cardiolipin (13-methyl-tetradecanoyl, iso-C15) + Glycerol in the cytosol. isopentadecanoyl-cardiolipin synthase (EC 2.7.8.-), encoded by ERR1203928.contigs.RAST.CDS.2264 or ERR1203928.contigs.RAST.CDS.1440. MetaNetX MNXR80559.
- 2 Phosphatidylglycerol (14-methylpentadecanoyl, iso-C16) <-> cardiolipin (14-methyl-pentadecanoyl, iso-C16) + Glycerol in the cytosol. isohexadecanoyl-cardiolipin synthase (EC 2.7.8.-), encoded by ERR1203928.contigs.RAST.CDS.1440 or ERR1203928.contigs.RAST.CDS.2264. MetaNetX MNXR80561.
- 2 Phosphatidylglycerol (15-methyl-hexadecanoyl, iso-C17) <-> cardiolipin (15-methyl-hexadecanoyl, iso-C17) + Glycerol in the cytosol. isoheptadecanoyl-cardiolipin synthase (EC 2.7.8.-), encoded by ERR1203928.contigs.RAST.CDS.1440 or ERR1203928.contigs.RAST.CDS.2264. MetaNetX MNXR80556.
- Glycerol + NAD+ -> glycerone + H+ + NADH in the cytosol. Glycerol dehydrogenase (EC 1.1.1.6), encoded by ERR1203928.contigs.RAST.CDS.902 or ERR1203928.contigs.RAST.CDS.397 or ERR1203928.contigs.RAST.CDS.1110 or ERR1203928.contigs.RAST.CDS.901. MetaNetX MNXR69172.
- ATP + Glycerol -> ADP + Glycerol 3-phosphate + H+ in the cytosol. Glycerol Kinase (EC 2.7.1.30), encoded by ERR1203928.contigs.RAST.CDS.1487. Rhea 21647; KEGG R00847; MetaNetX MNXR100348.
- Dodecanoyl-ACP (n-C12:0ACP) + Glycerol 3-phosphate -> 1-acyl-sn-glycerol 3-phosphate(2-) + acyl carrier protein in the cytosol. glycerol-3-phosphate acyltransferase (C12:0) (EC 2.3.1.15), encoded by ERR1203928.contigs.RAST.CDS.2233 and ERR1203928.contigs.RAST.CDS.1137. MetaNetX MNXR55513.
- 1-acyl-sn-glycerol 3-phosphate(2-) + Dodecanoyl-ACP (n-C12:0ACP) -> acyl carrier protein + 1,2-didodecanoyl-sn-glycerol 3-phosphate in the cytosol. 1-tetradecanoyl-sn-glycerol 3-phosphate O-acyltransferase (n-C12:0) (EC 2.3.1.51), encoded by ERR1203928.contigs.RAST.CDS.2753. MetaNetX MNXR68311.
- CTP + H+ + 1,2-didodecanoyl-sn-glycerol 3-phosphate -> CDP-1,2-didodecanoylglycerol + Diphosphate in the cytosol. CDP-diacylglycerol synthetase (n-C12:0) (EC 2.7.7.41), encoded by ERR1203928.contigs.RAST.CDS.2545. MetaNetX MNXR68647.
- CDP-1,2-didodecanoylglycerol + Glycerol 3-phosphate -> CMP + H+ + Phosphatidylglycerophosphate (didodecanoyl, n-C12:0) in the cytosol. Phosphatidylglycerol synthase (n-C12:0) (EC 2.7.8.5), encoded by ERR1203928.contigs.RAST.CDS.486. MetaNetX MNXR69692.
- 1-acyl-sn-glycerol 3-phosphate(2-) + H2O -> laurate + Glycerol 3-phosphate + H+ in the cytosol. Lysophospholipase L1 (2-acylglycerophosphotidate, n-C12:0) (EC 3.1.1.5), encoded by ERR1203928.contigs.RAST.CDS.597 or ERR1203928.contigs.RAST.CDS.53. MetaNetX MNXR3269.
- Glycerol 3-phosphate + Myristoyl-ACP (n-C14:0ACP) -> 1-tetradecanoyl-sn-glycerol 3-phosphate + acyl carrier protein in the cytosol. glycerol-3-phosphate acyltransferase (C14:0) (EC 2.3.1.15), encoded by ERR1203928.contigs.RAST.CDS.2233 and ERR1203928.contigs.RAST.CDS.1137. MetaNetX MNXR69065.
- 1-tetradecanoyl-sn-glycerol 3-phosphate + Myristoyl-ACP (n-C14:0ACP) -> acyl carrier protein + 1,2-ditetradecanoyl-sn-glycerol 3-phosphate in the cytosol. 1-tetradecanoyl-sn-glycerol 3-phosphate O-acyltransferase (n-C14:0) (EC 2.3.1.51), encoded by ERR1203928.contigs.RAST.CDS.2753. MetaNetX MNXR81582.
- 1-tetradecanoyl-sn-glycerol 3-phosphate + H2O -> Glycerol 3-phosphate + H+ + tetradecanoate (n-C14:0) in the cytosol. Lysophospholipase L1 (2-acylglycerophosphotidate, n-C14:0) (EC 3.1.1.5), encoded by ERR1203928.contigs.RAST.CDS.597 or ERR1203928.contigs.RAST.CDS.53. MetaNetX MNXR3270.
- Glycerol 3-phosphate + cis-tetradec-7-enoyl-[acyl-carrier protein] (n-C14:1) -> 1-tetradec-7-enoyl-sn-glycerol 3-phosphate + acyl carrier protein in the cytosol. glycerol-3-phosphate acyltransferase (C14:1) (EC 2.3.1.15), encoded by ERR1203928.contigs.RAST.CDS.2233 and ERR1203928.contigs.RAST.CDS.1137. MetaNetX MNXR69066.
- 1-tetradec-7-enoyl-sn-glycerol 3-phosphate + cis-tetradec-7-enoyl-[acyl-carrier protein] (n-C14:1) -> acyl carrier protein + 1,2-ditetradec-7-enoyl-sn-glycerol 3-phosphate in the cytosol. 1-tetradec-7-enoyl-sn-glycerol 3-phosphate O-acyltransferase (n-C14:1) (EC 2.3.1.51), encoded by ERR1203928.contigs.RAST.CDS.2753. MetaNetX MNXR68313.
- CTP + H+ + 1,2-ditetradec-7-enoyl-sn-glycerol 3-phosphate -> CDP-1,2-ditetradec-7-enoylglycerol + Diphosphate in the cytosol. CDP-diacylglycerol synthetase (n-C14:1) (EC 2.7.7.41), encoded by ERR1203928.contigs.RAST.CDS.2545. MetaNetX MNXR68649.
- CDP-1,2-ditetradec-7-enoylglycerol + Glycerol 3-phosphate -> CMP + H+ + Phosphatidylglycerophosphate (ditetradec-7-enoyl, n-C14:1) in the cytosol. Phosphatidylglycerol synthase (n-C14:1) (EC 2.7.8.5), encoded by ERR1203928.contigs.RAST.CDS.486. MetaNetX MNXR69694.
- 1-tetradec-7-enoyl-sn-glycerol 3-phosphate + H2O -> Glycerol 3-phosphate + H+ + tetradecenoate (n-C14:1) in the cytosol. Lysophospholipase L1 (2-acylglycerophosphotidate, n-C14:1) (EC 3.1.1.5), encoded by ERR1203928.contigs.RAST.CDS.53 or ERR1203928.contigs.RAST.CDS.597. MetaNetX MNXR69333.
- Glycerol 3-phosphate + Palmitoyl-ACP (n-C16:0ACP) -> 1-hexadecanoyl-sn-glycerol 3-phosphate + acyl carrier protein in the cytosol. glycerol-3-phosphate acyltransferase (C16:0) (EC 2.3.1.15), encoded by ERR1203928.contigs.RAST.CDS.2233 and ERR1203928.contigs.RAST.CDS.1137. MetaNetX MNXR69067.
- 1-hexadecanoyl-sn-glycerol 3-phosphate + Palmitoyl-CoA (n-C16:0CoA) -> CoA + 1,2-dihexadecanoyl-sn-glycerol 3-phosphate in the cytosol. palmitoyl-1-acylglycerol-3-phosphate O-acyltransferase (EC 2.3.1.51), encoded by ERR1203928.contigs.RAST.CDS.2753. MetaNetX MNXR94332.
- CTP + H+ + 1,2-dihexadecanoyl-sn-glycerol 3-phosphate -> CDP-1,2-dihexadecanoylglycerol + Diphosphate in the cytosol. CDP-diacylglycerol synthetase (n-C16:0) (EC 2.7.7.41), encoded by ERR1203928.contigs.RAST.CDS.2545. MetaNetX MNXR82153.
- CDP-1,2-dihexadecanoylglycerol + Glycerol 3-phosphate -> CMP + H+ + Phosphatidylglycerophosphate (dihexadecanoyl, n-C16:0) in the cytosol. Phosphatidylglycerol synthase (n-C16:0) (EC 2.7.8.5), encoded by ERR1203928.contigs.RAST.CDS.486. MetaNetX MNXR69695.
- 1-hexadecanoyl-sn-glycerol 3-phosphate + Palmitoyl-ACP (n-C16:0ACP) -> acyl carrier protein + 1,2-dihexadecanoyl-sn-glycerol 3-phosphate in the cytosol. 1-hexadecanoyl-sn-glycerol 3-phosphate O-acyltransferase (n-C16:0) (EC 2.3.1.51), encoded by ERR1203928.contigs.RAST.CDS.2753. MetaNetX MNXR81583.
- 1-hexadecanoyl-sn-glycerol 3-phosphate + H2O -> Glycerol 3-phosphate + H+ + Hexadecanoate (n-C16:0) in the cytosol. Lysophospholipase L1 (2-acylglycerophosphotidate, n-C16:0) (EC 3.1.1.5), encoded by ERR1203928.contigs.RAST.CDS.53 or ERR1203928.contigs.RAST.CDS.597. MetaNetX MNXR69334.
- Glycerol 3-phosphate + cis-hexadec-9-enoyl-[acyl-carrier protein] (n-C16:1) -> 1-hexadec-9-enoyl-sn-glycerol 3-phosphate + acyl carrier protein in the cytosol. glycerol-3-phosphate acyltransferase (C16:1) (EC 2.3.1.15), encoded by ERR1203928.contigs.RAST.CDS.1137 and ERR1203928.contigs.RAST.CDS.2233. MetaNetX MNXR82925.
- 1-hexadec-9-enoyl-sn-glycerol 3-phosphate + cis-hexadec-9-enoyl-[acyl-carrier protein] (n-C16:1) -> acyl carrier protein + 1,2-dihexadec-9-enoyl-sn-glycerol 3-phosphate in the cytosol. 1-hexadec-7-enoyl-sn-glycerol 3-phosphate O-acyltransferase (n-C16:1) (EC 2.3.1.51), encoded by ERR1203928.contigs.RAST.CDS.2753. MetaNetX MNXR81585.
- CTP + H+ + 1,2-dihexadec-9-enoyl-sn-glycerol 3-phosphate -> CDP-1,2-dihexadec-9-enoylglycerol + Diphosphate in the cytosol. CDP-diacylglycerol synthetase (n-C16:1) (EC 2.7.7.41), encoded by ERR1203928.contigs.RAST.CDS.2545. MetaNetX MNXR68652.
- CDP-1,2-dihexadec-9-enoylglycerol + Glycerol 3-phosphate -> CMP + H+ + Phosphatidylglycerophosphate (dihexadec-9-enoyl, n-C16:1) in the cytosol. Phosphatidylglycerol synthase (n-C16:1) (EC 2.7.8.5), encoded by ERR1203928.contigs.RAST.CDS.486. MetaNetX MNXR69697.
- 1-hexadec-9-enoyl-sn-glycerol 3-phosphate + H2O -> Glycerol 3-phosphate + H+ + Hexadecenoate (n-C16:1) in the cytosol. Lysophospholipase L1 (2-acylglycerophosphotidate, n-C16:1) (EC 3.1.1.5), encoded by ERR1203928.contigs.RAST.CDS.597 or ERR1203928.contigs.RAST.CDS.53. MetaNetX MNXR80380.
- Glycerol 3-phosphate + Octadecanoyl-ACP (n-C18:0ACP) -> 1-octadecanoyl-sn-glycerol 3-phosphate + acyl carrier protein in the cytosol. glycerol-3-phosphate acyltransferase (C18:0) (EC 2.3.1.15), encoded by ERR1203928.contigs.RAST.CDS.2233 and ERR1203928.contigs.RAST.CDS.1137. MetaNetX MNXR82926.
- 1-octadecanoyl-sn-glycerol 3-phosphate + Octadecanoyl-ACP (n-C18:0ACP) -> acyl carrier protein + 1,2-dioctadecanoyl-sn-glycerol 3-phosphate in the cytosol. 1-octadecanoyl-sn-glycerol 3-phosphate O-acyltransferase (n-C18:0) (EC 2.3.1.51), encoded by ERR1203928.contigs.RAST.CDS.2753. MetaNetX MNXR81586.
- 1-octadecanoyl-sn-glycerol 3-phosphate + H2O -> Glycerol 3-phosphate + H+ + octadecanoate (n-C18:0) in the cytosol. Lysophospholipase L1 (2-acylglycerophosphotidate, n-C18:0) (EC 3.1.1.5), encoded by ERR1203928.contigs.RAST.CDS.597 or ERR1203928.contigs.RAST.CDS.53. MetaNetX MNXR69336.
- Glycerol 3-phosphate + cis-octadec-11-enoyl-[acyl-carrier protein] (n-C18:1) -> 1-octadec-11-enoyl-sn-glycerol 3-phosphate + acyl carrier protein in the cytosol. glycerol-3-phosphate acyltransferase (C18:1) (EC 2.3.1.15), encoded by ERR1203928.contigs.RAST.CDS.1137 and ERR1203928.contigs.RAST.CDS.2233. MetaNetX MNXR82928.
- 1-octadec-11-enoyl-sn-glycerol 3-phosphate + cis-octadec-11-enoyl-[acyl-carrier protein] (n-C18:1) -> acyl carrier protein + 1,2-dioctadec-11-enoyl-sn-glycerol 3-phosphate in the cytosol. 1-octadec-7-enoyl-sn-glycerol 3-phosphate O-acyltransferase (n-C18:1) (EC 2.3.1.51), encoded by ERR1203928.contigs.RAST.CDS.2753. MetaNetX MNXR81588.
- CTP + H+ + 1,2-dioctadec-11-enoyl-sn-glycerol 3-phosphate -> CDP-1,2-dioctadec-11-enoylglycerol + Diphosphate in the cytosol. CDP-diacylglycerol synthetase (n-C18:1) (EC 2.7.7.41), encoded by ERR1203928.contigs.RAST.CDS.2545. MetaNetX MNXR68654.
- CDP-1,2-dioctadec-11-enoylglycerol + Glycerol 3-phosphate -> CMP + H+ + Phosphatidylglycerophosphate (dioctadec-11-enoyl, n-C18:1) in the cytosol. Phosphatidylglycerol synthase (n-C18:1) (EC 2.7.8.5), encoded by ERR1203928.contigs.RAST.CDS.486. MetaNetX MNXR69699.
- 1-octadec-11-enoyl-sn-glycerol 3-phosphate + H2O -> Glycerol 3-phosphate + H+ + octadecenoate (n-C18:1) in the cytosol. Lysophospholipase L1 (2-acylglycerophosphotidate, n-C18:1) (EC 3.1.1.5), encoded by ERR1203928.contigs.RAST.CDS.597 or ERR1203928.contigs.RAST.CDS.53. MetaNetX MNXR69337.
- fa4coa,Anteiso-C15:0 CoA Anteisopentadecanoyl-CoA + Glycerol 3-phosphate + H+ -> 1-anteisopentadecanoyl-sn-glycerol 3-phosphate (12-methyl-tetradecanoyl, anteiso-C15) + CoA in the cytosol. anteisopentadecanoyl-glycerol-3-phosphate O-acyltransferase (EC 2.3.1.15), encoded by ERR1203928.contigs.RAST.CDS.2233 and ERR1203928.contigs.RAST.CDS.1137. MetaNetX MNXR28666.
- 1-anteisopentadecanoyl-sn-glycerol 3-phosphate (12-methyl-tetradecanoyl, anteiso-C15) + fa4coa,Anteiso-C15:0 CoA Anteisopentadecanoyl-CoA -> CoA + H+ + 1,2-dianteisopentadecanoyl-sn-glycerol 3-phosphate (12-methyl-tetradecanoyl, anteiso-C15) in the cytosol. anteisopentadecanoyl-1-acylglycerol-3-phosphate O-acyltransferase (EC 2.3.1.51), encoded by ERR1203928.contigs.RAST.CDS.2753. MetaNetX MNXR28675.
- CTP + H+ + 1,2-dianteisopentadecanoyl-sn-glycerol 3-phosphate (12-methyl-tetradecanoyl, anteiso-C15) -> CDP-1,2-dianteisopentadecanoylglycerol (12-methyl-tetradecanoyl, anteiso-C15) + Diphosphate in the cytosol. anteisopentadecanoyl-phosphatidate cytidylyltransferase (EC 2.7.7.41), encoded by ERR1203928.contigs.RAST.CDS.2545. MetaNetX MNXR80505.
- CDP-1,2-dianteisopentadecanoylglycerol (12-methyl-tetradecanoyl, anteiso-C15) + Glycerol 3-phosphate -> CMP + H+ + Phosphatidylglycerophosphate (12-methyl-tetradecanoyl, anteiso-C15) in the cytosol. anteisopentadecanoyl-CDPdiacylglycerolsn-glycerol-3-phosphate 3-phosphatidyltransferase (EC 2.7.8.5), encoded by ERR1203928.contigs.RAST.CDS.486. MetaNetX MNXR28720.
- fa12coa,Anteiso-C17:0 CoA Anteisoheptadecanoyl-CoA + Glycerol 3-phosphate -> 1-anteisoheptadecanoyl-sn-glycerol 3-phosphate (14-methyl-hexadecanoyl, anteiso-C17) + CoA in the cytosol. anteisoheptadecanoyl-glycerol-3-phosphate O-acyltransferase (EC 2.3.1.15), encoded by ERR1203928.contigs.RAST.CDS.2233 and ERR1203928.contigs.RAST.CDS.1137. MetaNetX MNXR28663.
- 1-anteisoheptadecanoyl-sn-glycerol 3-phosphate (14-methyl-hexadecanoyl, anteiso-C17) + fa12coa,Anteiso-C17:0 CoA Anteisoheptadecanoyl-CoA -> CoA + 1,2-dianteisoheptadecanoyl-sn-glycerol 3-phosphate (14-methyl-hexadecanoyl, anteiso-C17) in the cytosol. anteisoheptadecanoyl-1-acylglycerol-3-phosphate O-acyltransferase (EC 2.3.1.51), encoded by ERR1203928.contigs.RAST.CDS.2753. MetaNetX MNXR28671.
- CTP + H+ + 1,2-dianteisoheptadecanoyl-sn-glycerol 3-phosphate (14-methyl-hexadecanoyl, anteiso-C17) -> CDP-1,2-dianteisoheptadecanoylglycerol (14-methyl-hexadecanoyl, anteiso-C17) + Diphosphate in the cytosol. anteisoheptadecanoyl-phosphatidate cytidylyltransferase (EC 2.7.7.41), encoded by ERR1203928.contigs.RAST.CDS.2545. MetaNetX MNXR80502.
- CDP-1,2-dianteisoheptadecanoylglycerol (14-methyl-hexadecanoyl, anteiso-C17) + Glycerol 3-phosphate -> CMP + H+ + Phosphatidylglycerophosphate (14-methyl-hexadecanoyl, anteiso-C17) in the cytosol. anteisoheptadecanoyl-CDPdiacylglycerolsn-glycerol-3-phosphate 3-phosphatidyltransferase (EC 2.7.8.5), encoded by ERR1203928.contigs.RAST.CDS.486. MetaNetX MNXR28717.
- H2O + Phosphatidylglycerophosphate (14-methyl-hexadecanoyl, anteiso-C17) -> Phosphatidylglycerol (14-methyl-hexadecanoyl, anteiso-C17) + phosphate in the cytosol. anteisoheptadecanoyl-Phosphatidylglycerophosphate phosphohydrolase (EC 3.1.3.27), no gene assigned. MetaNetX MNXR28723.
- CDP-1,2-dianteisoheptadecanoylglycerol (14-methyl-hexadecanoyl, anteiso-C17) + L-serine -> CMP + H+ + Phosphatidylserine (14-methyl-hexadecanoyl, anteiso-C17) in the cytosol. anteisoheptadecanoyl-CDPdiacylglycerol-serine O-phosphatidyltransferase (EC 2.7.8.8), no gene assigned. MetaNetX MNXR28684.
- H+ + Phosphatidylserine (14-methyl-hexadecanoyl, anteiso-C17) -> CO2 + Phosphatidylethanolamine (14-methyl-hexadecanoyl, anteiso-C17) in the cytosol. anteisoheptadecanoyl-phosphatidylserine decarboxylase (EC 4.1.1.65), no gene assigned. MetaNetX MNXR28690.
- Glycerol 3-phosphate + H+ + fa1coa,Iso-C14:0 CoA Isotetradecanoyl-CoA -> 1-isotetradecanoyl-sn-glycerol 3-phosphate (12-methyl-tridecanoyl, iso-C14) + CoA in the cytosol. isotetradecanoyl-glycerol-3-phosphate O-acyltransferase (EC 2.3.1.15), encoded by ERR1203928.contigs.RAST.CDS.1137 and ERR1203928.contigs.RAST.CDS.2233. MetaNetX MNXR28664.
- 1-isotetradecanoyl-sn-glycerol 3-phosphate (12-methyl-tridecanoyl, iso-C14) + fa1coa,Iso-C14:0 CoA Isotetradecanoyl-CoA -> CoA + H+ + 1,2-diisotetradecanoyl-sn-glycerol 3-phosphate (12-methyl-tridecanoyl, iso-C14) in the cytosol. isotetradecanoyl-1-acylglycerol-3-phosphate O-acyltransferase (EC 2.3.1.51), encoded by ERR1203928.contigs.RAST.CDS.2753. MetaNetX MNXR28673.
- CTP + H+ + 1,2-diisotetradecanoyl-sn-glycerol 3-phosphate (12-methyl-tridecanoyl, iso-C14) -> CDP-1,2-diisotetradecanoylglycerol (12-methyl-tridecanoyl, iso-C14) + Diphosphate in the cytosol. isotetradecanoyl-phosphatidate cytidylyltransferase (EC 2.7.7.41), encoded by ERR1203928.contigs.RAST.CDS.2545. MetaNetX MNXR80503.
- CDP-1,2-diisotetradecanoylglycerol (12-methyl-tridecanoyl, iso-C14) + Glycerol 3-phosphate -> CMP + H+ + Phosphatidylglycerophosphate (12-methyltridecanoyl, iso-C14) in the cytosol. isotetradecanoyl-CDPdiacylglycerolsn-glycerol-3-phosphate 3-phosphatidyltransferase (EC 2.7.8.5), encoded by ERR1203928.contigs.RAST.CDS.486. MetaNetX MNXR28718.

Subsystem: Glycerophospholipid metabolism